modelc (27410/27410-group-assigment-12): PHAs Metabolism
Organism: Vibrio natriegens NBRC 15636 = ATCC 14048 = DSM 759
14 reactions and 2 genes.
The model file names no subsystems; reactions are grouped by the subsystem or pathway that their identifiers have in BiGG, VMH, KEGG or MetaCyc, so a group may be only a fragment of its pathway.

reaction | equation | compartment | EC | gene rule | PMID
DPHAPC100 | CoA + C10:0-Medium-chain length Polyhydroxyalkanoate. -> (R)-Hydroxydecanoyl-CoA + Medium-chain length Polyhydroxyalkanoate growing. | cytosol | - | WP_020333499.1 | -
PHAPC100 | (R)-Hydroxydecanoyl-CoA + Medium-chain length Polyhydroxyalkanoate growing. -> CoA + C10:0-Medium-chain length Polyhydroxyalkanoate. | cytosol | - | WP_014233788.1 | -
PHAPC120 | (R)-3-Hydroxydodecanoyl-CoA + Medium-chain length Polyhydroxyalkanoate growing. -> CoA + C12:0-Medium-chain length Polyhydroxyalkanoate. | cytosol | - | WP_014233788.1 | -
DPHAPC120 | CoA + C12:0-Medium-chain length Polyhydroxyalkanoate. -> (R)-3-Hydroxydodecanoyl-CoA + Medium-chain length Polyhydroxyalkanoate growing. | cytosol | - | WP_020333499.1 | -
PHAPC121 | (R)-Hydroxydodecanoyl-5-en-CoA + Medium-chain length Polyhydroxyalkanoate growing. -> CoA + C12:1-Medium-chain length Polyhydroxyalkanoate. | cytosol | - | WP_014233788.1 | -
DPHAPC121 | CoA + C12:1-Medium-chain length Polyhydroxyalkanoate. -> (R)-Hydroxydodecanoyl-5-en-CoA + Medium-chain length Polyhydroxyalkanoate growing. | cytosol | - | WP_020333499.1 | -
PHAPC140 | (R)-3-hydroxytetradecanoyl-coa + Medium-chain length Polyhydroxyalkanoate growing. -> CoA + C14:0-Medium-chain length Polyhydroxyalkanoate. | cytosol | - | WP_014233788.1 | -
DPHAPC140 | CoA + C14:0-Medium-chain length Polyhydroxyalkanoate. -> (R)-3-hydroxytetradecanoyl-coa + Medium-chain length Polyhydroxyalkanoate growing. | cytosol | - | WP_020333499.1 | -
PHAPC141 | (R)-3-hydroxy-cis-myristol-7-eoyl-CoA + Medium-chain length Polyhydroxyalkanoate growing. -> CoA + C14:1-Medium-chain length Polyhydroxyalkanoate. | cytosol | - | WP_014233788.1 | -
DPHAPC141 | CoA + C14:1-Medium-chain length Polyhydroxyalkanoate. -> (R)-3-hydroxy-cis-myristol-7-eoyl-CoA + Medium-chain length Polyhydroxyalkanoate growing. | cytosol | - | WP_020333499.1 | -
PHAPC60 | (R)-Hydroxyhexanoyl-CoA + Medium-chain length Polyhydroxyalkanoate growing. -> CoA + C6:0-Medium-chain length Polyhydroxyalkanoate | cytosol | - | WP_014233788.1 | -
DPHAPC60 | CoA + C6:0-Medium-chain length Polyhydroxyalkanoate -> (R)-Hydroxyhexanoyl-CoA + Medium-chain length Polyhydroxyalkanoate growing. | cytosol | - | WP_020333499.1 | -
PHAPC80 | (R)-Hydroxyoctanoyl-CoA + Medium-chain length Polyhydroxyalkanoate growing. -> CoA + C8:0-Medium-chain length Polyhydroxyalkanoate. | cytosol | - | WP_014233788.1 | -
DPHAPC80 | CoA + C8:0-Medium-chain length Polyhydroxyalkanoate. -> (R)-Hydroxyoctanoyl-CoA + Medium-chain length Polyhydroxyalkanoate growing. | cytosol | - | WP_020333499.1 | -